Organism: Wujia chipingensis NSJ-4, genome GCF_014337155.1 (Clostridia); 6 of 37 orthologous groups of one pathway present.

- FlgN, Flagellar biosynthesis/type III secretory pathway chaperone FlgN (COG3418): H9Q76_RS00825 (WP_021984867.1, 175 aa)
- MltE, Lytic murein transglycosylase or regulatory protein (may contain LysM/invasin domain), includes type III secretion system proteins IagB/IpgF/YsaH (COG0741): H9Q76_RS13780 (WP_283243522.1, 360 aa)
- SctL, Flagellar biosynthesis/Type III secretion system stator protein FliH/YscL/OrgB/HrpE, SctL family (COG1317): H9Q76_RS07435 (WP_147352519.1, 275 aa)
- SctN, Flagellar biosynthesis/Type III secretion system ATPase FliI/YscN/InvC/EscN, SctN family (COG1157): H9Q76_RS07430 (WP_021985363.1, 436 aa)
- SctQ, Flagellar biosynthesis/Type III secretion system protein FliN/YscQ/SpaO/HrcQ, SctQ family (COG1886): H9Q76_RS07370 (WP_117781249.1, 378 aa)
- YlqH, Type III secretion system substrate exporter, FlhB-like (COG2257): H9Q76_RS06240 (WP_021985605.1, 101 aa)
Not found in this genome: LcrH (COG6021), LcrQ (COG6030), SctA (COG6009), SctB (COG6010), SctD (COG6011), SctE (COG5613), SctF (COG6012), SctG (COG3126), SctI (COG6013), SctJ (COG4669), SctK (COG6014), SctO (COG6015), SctP (COG6016), SctR (COG4790), SctS (COG4794), SctT (COG4791), SctU (COG4792), SctV (COG4789), SctW (COG6017), SycN (COG6023), TyeA (COG6024), YopE (COG6025), YopH (COG5599), YopM (COG4886), YopP (COG6026), YopR (COG6028), YopT (COG6029), YscB (COG6020), YscE (COG6019), YscG (COG6018), YscX (COG6022)

Pathway or system: Type III secretion system.
